Organism: Moraxella lacunata. Proteins placed by automatic annotation (unreviewed entries).

Sub-pathway: FAD from FMN
Step 1 of 1: FAD synthase (EC 2.7.7.2); riboflavin kinase (EC 2.7.1.26). Genes: ribF (NCTC7911_02894, A0A378QQ50)
  FMN + ATP + H(+) = FAD + diphosphate [RHEA:17237]
  riboflavin + ATP = FMN + ADP + H(+) [RHEA:14357]

Pathway: FAD biosynthesis (cofactor biosynthesis) in Moraxella lacunata.
